# D-Amino acid metabolism - Microaceticoccus formicicus
KEGG pathway mfom00470
Organism: Microaceticoccus formicicus (Prokaryotes > Bacteria > other Bacillota > Microaceticoccus)
Derived from the reference map by orthology, which does not show that the pathway is active here.
Only part of this genome's gene assignments is listed here.
Class: Metabolism > Metabolism of other amino acids

[Reactions]
L-Alanine <=> D-Alanine (R00401, EC 5.1.1.1). Catalysed by alanine racemase: alr (VZL98_03050).
D-Alanine => D-Alanyl-D-alanine. ATP + 2 D-Alanine <=> ADP + Orthophosphate + D-Alanyl-D-alanine (R01150, EC 6.3.2.4). Catalysed by D-alanine-D-alanine ligase: VZL98_10900.
D-Glutamine => D-Glutamate. D-Glutamine + H2O <=> D-Glutamate + Ammonia (R01579, EC 3.5.1.2). Catalysed by glutaminase: glsA (VZL98_00700).
D-Glutamate => UDP-N-acetylmuramoyl-L-alanyl-D-glutamate. ATP + UDP-N-acetylmuramoyl-L-alanine + D-Glutamate <=> ADP + Orthophosphate + UDP-N-acetylmuramoyl-L-alanyl-D-glutamate (R02783, EC 6.3.2.9). Catalysed by UDP-N-acetylmuramoylalanine--D-glutamate ligase: murD (VZL98_04330).
L-Glutamate <=> D-Glutamate (R00260, EC 5.1.1.3). Catalysed by glutamate racemase: murI (VZL98_02450).
meso-2,6-Diaminoheptanedioate => L-Lysine. meso-2,6-Diaminoheptanedioate <=> L-Lysine + CO2 (R00451, EC 4.1.1.20). Catalysed by diaminopimelate decarboxylase: lysA (VZL98_09395).
